Histidine biosynthesis in Desulfarculus baarsii DSM 2075

Genome GCF_000143965.1 (Thermodesulfobacteriota); 10 of 11 orthologous groups present.

- PrsA, Phosphoribosylpyrophosphate synthetase (COG0462; EC 2.7.6.1): DEBA_RS03645 (WP_013257554.1, 313 aa)
  D-ribose 5-phosphate + ATP = 5-phospho-alpha-D-ribose 1-diphosphate + AMP + H(+)
- HisG, ATP phosphoribosyltransferase (COG0040; EC 2.4.2.17): DEBA_RS00450 (WP_013256926.1, 291 aa)
  1-(5-phospho-beta-D-ribosyl)-ATP + diphosphate = 5-phospho-alpha-D-ribose 1-diphosphate + ATP
- HisI1, Phosphoribosyl-AMP cyclohydrolase (COG0139; EC 3.5.4.19): DEBA_RS00445 (WP_013256925.1, 125 aa)
  1-(5-phospho-beta-D-ribosyl)-5'-AMP + H2O = 1-(5-phospho-beta-D-ribosyl)-5-[(5-phospho-beta-D-ribosylamino)methylideneamino]imidazole-4-carboxamide
- HisA, Phosphoribosylformimino-5-aminoimidazole carboxamide ribonucleotide (ProFAR) isomerase (COG0106; EC 5.3.1.16): DEBA_RS07140 (WP_013258249.1, 242 aa)
  1-(5-phospho-beta-D-ribosyl)-5-[(5-phospho-beta-D-ribosylamino)methylideneamino]imidazole-4-carboxamide = 5-[(5-phospho-1-deoxy-D-ribulos-1-ylimino)methylamino]-1-(5-phospho-beta-D-ribosyl)imidazole-4-carboxamide
- HisF, Imidazole glycerol-phosphate, synthase subunit (COG0107; EC 4.3.2.10): DEBA_RS07190 (WP_013258259.1, 259 aa)
  5-[(5-phospho-1-deoxy-D-ribulos-1-ylimino)methylamino]-1-(5-phospho-beta-D-ribosyl)imidazole-4-carboxamide + L-glutamine = D-erythro-1-(imidazol-4-yl)glycerol 3-phosphate + 5-amino-1-(5-phospho-beta-D-ribosyl)imidazole-4-carboxamide + L-glutamate + H(+)
- HisH, Imidazole glycerol-phosphate synthase, glutamine amidotransferase subunit (COG0118; EC 4.3.2.10): DEBA_RS07195 (WP_013258260.1, 215 aa)
  5-[(5-phospho-1-deoxy-D-ribulos-1-ylimino)methylamino]-1-(5-phospho-beta-D-ribosyl)imidazole-4-carboxamide + L-glutamine = D-erythro-1-(imidazol-4-yl)glycerol 3-phosphate + 5-amino-1-(5-phospho-beta-D-ribosyl)imidazole-4-carboxamide + L-glutamate + H(+)
- HisB2, Imidazole glycerol-phosphate dehydratase (COG0131; EC 4.2.1.19): DEBA_RS07130 (WP_013258247.1, 195 aa)
  D-erythro-1-(imidazol-4-yl)glycerol 3-phosphate = 3-(imidazol-4-yl)-2-oxopropyl phosphate + H2O
- HisB1/GmhB, Histidinol phosphatase, HAD superfamily (COG0241; EC 3.1.3.15): DEBA_RS10430 (WP_013258897.1, 195 aa)
  L-histidinol phosphate + H2O = L-histidinol + phosphate
- HIS2, Histidinol phosphatase, PHP family (COG1387; EC 3.1.3.15): DEBA_RS13295 (WP_013259463.1, 219 aa)
  L-histidinol phosphate + H2O = L-histidinol + phosphate
- HisD, Histidinol dehydrogenase (COG0141; EC 1.1.1.23): DEBA_RS06115 (WP_013258046.1, 430 aa)
  L-histidinol + 2 NAD(+) + H2O = L-histidine + 2 NADH + 3 H(+)
Not found in this genome: HisI2 (COG0140)
